Pathway: Staphylococcus aureus infection - Staphylococcus ursi
KEGG pathway surs05150
Organism: Staphylococcus ursi (Prokaryotes > Bacteria > Bacilli > Staphylococcus)
The steps and any description are KEGG's general ones. This genome's genes are matched to them by orthology.
Only part of this genome's gene assignments is listed here.
Class: Human Diseases > Infectious disease: bacterial

Genes
- dltA (GZH82_03615): D-alanine--poly(phosphoribitol) ligase subunit 1 [K03367; EC 6.1.1.13]
